Organism: Aquilegia oxysepala
Source: MapMan bin assignment (PLAZA 5.0)

Complex (12):
Aqoxy2G02405, Aqoxy3G00407, Aqoxy3G02903, Aqoxy4G02896, Aqoxy5G01508, Aqoxy5G01658, Aqoxy6G00202, Aqoxy7G01175, Aqoxy7G01801, Aqoxy7G02701, Aqoxy7G02902, Aqoxy7G03764

MapMan bin: Vesicle trafficking > Golgi-ER retrograde trafficking > Coat protein I (COPI) coatomer machinery
Identifier: 22.2.1
Parent bin: Vesicle trafficking > Golgi-ER retrograde trafficking
Child terms with annotated genes: Vesicle trafficking > Golgi-ER retrograde trafficking > Coat protein I (COPI) coatomer machinery > coat protein complex (12)
